MapMan bin: RNA biosynthesis > organelle machineries
Species: Cyanidioschyzon merolae
Database: MapMan bin assignment (Mercator4 X4, Ensembl Plants 39)
Identifier: 15.9
Parent bin: RNA biosynthesis
Child terms with annotated genes: RNA biosynthesis > organelle machineries > RNA polymerase activities (6); RNA biosynthesis > organelle machineries > transcription (6)

RNA biosynthesis > organelle machineries > RNA polymerase activities (6):
rpoB, CYME_CMJ257C, rpoA, rpoC, CYME_CMR024C, CYME_CML113C

RNA biosynthesis > organelle machineries > transcription (6):
- CYME_CMG199C (hypothetical protein)
- CYME_CMK044C (sigma subunit for chloroplast RNA polymerase)
- CYME_CMM072C (sigma subunit for chloroplast RNA polymerase)
- CYME_CMQ213C (sigma subunit for chloroplast RNA polymerase)
- CYME_CMR165C (sigma subunit for chloroplast RNA polymerase)
- CYME_CMT470C (hypothetical protein)
